protein N-glycosylation initial phase (eukaryotic)

Organism: Fragaria vesca subsp. Vesca
Source: Fvesca_vescaCyc enzyme list, placed on PMN pathways by enzyme name (computationally predicted pathway/genome database)

Identifier: MANNOSYL-CHITO-DOLICHOL-BIOSYNTHESIS
Synonyms: mannosyl-chito-dolichol biosynthesis; eukaryotic N-linked glycosylation initial steps; dolichyl-diphosphooligosaccharide biosynthesis and attachment
Pathway class: Oligosaccharide Biosynthesis; Protein Glycosylation
Linked pathways: Glc3Man9(GlcNAc)2-[protein] -> protein N-glycosylation (yeast) processing in the ER; UDP-α-D-glucose -> UDP-α-D-glucose biosynthesis I; GDP-α-D-mannose -> GDP-mannose biosynthesis; a dolichyl phosphate -> dolichol and dolichyl phosphate biosynthesis
Evidence in the reference record: experimental
References: PMID 11278778, 10336995, 9878760, 16100113, 15615718, 8472892, 3896128

Summary (from the reference record of this pathway):
General Information: Eukaryotes synthesize asparagine-linked glycans using the lipid-linked precursor, dolichyl-diphosphooligosaccharide. Animals, plants, most fungi, Dictyostelium discoideum (slime mold), and Euglena gracilis use this tetradecasaccharide (14-sugar) precursor, although other protists glycosylate the precursor differently [PMID 15665075, 6088086]. The pathway for N-glycosylation is highly conserved. There is sequence similarity between some of the eukaryotic glycosyltransferases and bacterial transferases involved in murein and lipopolysaccharide biosynthesis. In addition, an N-linked protein glycosylation pathway similar to eukaryotes is found in the archaea (reviewed in [PMID 9878760]). The biosynthetic pathway for this lipid-linked precursor begins with the phosphorylation of dolichol, followed by stepwise addition of sugar residues to form the product dolichyl-diphosphooligosaccharide. This pathway is of particular interest in humans, because defects in the glycosyltransferases involved lead to congenital disorders of glycosylation. The genetic analysis of this pathway in a model organism, the budding yeast Saccharomyces cerevisiae, has helped to elucidate the molecular basis of these disorders (reviewed in [PMID 11306275]). Note that in plants, little information is known concerning the biosynthesis of dolichols [PMID 15336563]. Dolichyl phosphate is the essential carrier lipid for glycosyl residues. Each of the glycosyl residues is added by a specific glycosyltransferase, although not all have been defined [PMID 10517826]. Reactions in this pathway without defined or putative enzymes are indicated as hypothetical. The substrate specificity of these enzymes results in a highly ordered assembly of glycosyl residues [PMID 10336995]. Very little information regarding this pathway is available for the species Arabidopsis thaliana.

Reactions in order:
1. a dolichyl phosphate + UDP-N-acetyl-α-D-glucosamine => N-acetyl-α-D-glucosaminyl-diphosphodolichol + UMP (EC 2.7.8.15; 2.7.8.15-RXN)
   no enzyme is linked to this step in the database
2. N-acetyl-α-D-glucosaminyl-diphosphodolichol + UDP-N-acetyl-α-D-glucosamine => N-acetyl-β-D-glucosaminyl-(1→4)-N-acetyl-α-D-glucosaminyl-diphosphodolichol + H+ + UDP (EC 2.4.1.141; 2.4.1.141-RXN)
   enzyme: N-acetylglucosaminyldiphosphodolichol N-acetylglucosaminyltransferase, encoded by FvH4_5g27531, FvH4_6g05471, FvH4_6g10990
3. N-acetyl-β-D-glucosaminyl-(1→4)-N-acetyl-α-D-glucosaminyl-diphosphodolichol + GDP-α-D-mannose => β-D-Man-(1→4)-β-D-GlcNAc-(1→4)-α-D-GlcNAc-diphosphodolichol + H+ + GDP (EC 2.4.1.142; 2.4.1.142-RXN)
   enzyme: chitobiosyldiphosphodolichol beta-mannosyltransferase, encoded by FvH4_3g16570
4. β-D-Man-(1→4)-β-D-GlcNAc-(1→4)-α-D-GlcNAc-diphosphodolichol + GDP-α-D-mannose => α-D-Man-(1→3)-β-D-Man-(1→4)-β-D-GlcNAc-(1→4)-α-D-GlcNAc-diphosphodolichol + H+ + GDP (EC 2.4.1.132; RXN-5462)
   enzyme: GDP-Man:Man1GlcNAc2-PP-dolichol alpha-1,3-mannosyltransferase, encoded by FvH4_3g18220
5. α-D-Man-(1→3)-β-D-Man-(1→4)-β-D-GlcNAc-(1→4)-α-D-GlcNAc-diphosphodolichol + GDP-α-D-mannose => α-D-Man-(1→3)-[α-D-Man-(1→6)]-α-D-Man-(1→4)-β-D-GlcNAc-(1→4)-α-D-GlcNAc-diphosphodolichol + H+ + GDP (EC 2.4.1.257; RXN-5463)
   enzyme: GDP-Man:Man2GlcNAc2-PP-dolichol alpha-1,6-mannosyltransferase, encoded by FvH4_3g18220
6. α-D-Man-(1→3)-[α-D-Man-(1→6)]-α-D-Man-(1→4)-β-D-GlcNAc-(1→4)-α-D-GlcNAc-diphosphodolichol + 2 GDP-α-D-mannose => α-D-Man-(1→2)-α-D-Man-(1→2)-α-D-Man-(1→3)-[α-D-Man-(1→6)]-β-D-Man-(1→4)-β-D-GlcNAc-(1→4)-α-D-GlcNAc-diphosphodolichol + 2 GDP + 2 H+ (EC 2.4.1.131; RXN-5464)
   enzyme: DP-Man:Man3GlcNAc2-PP-dolichol alpha-1,2-mannosyltransferase, encoded by FvH4_7g24680
7. α-D-Man-(1→2)-α-D-Man-(1→2)-α-D-Man-(1→3)-[α-D-Man-(1→6)]-β-D-Man-(1→4)-β-D-GlcNAc-(1→4)-α-D-GlcNAc-diphosphodolichol [in] => α-D-Man-(1→2)-α-D-Man-(1→2)-α-D-Man-(1→3)-[α-D-Man-(1→6)]-β-D-Man-(1→4)-β-D-GlcNAc-(1→4)-α-D-GlcNAc-diphosphodolichol [out] (RXN-16592)
   no enzyme is linked to this step in the database
8. GDP-α-D-mannose + a dolichyl phosphate => a dolichyl β-D-mannosyl phosphate + GDP (EC 2.4.1.83; 2.4.1.83-RXN)
   no enzyme is linked to this step in the database
9. a dolichyl β-D-mannosyl phosphate [in] => a dolichyl β-D-mannosyl phosphate [out] (RXN-16594)
   no enzyme is linked to this step in the database
10. α-D-Man-(1→2)-α-D-Man-(1→2)-α-D-Man-(1→3)-[α-D-Man-(1→6)]-β-D-Man-(1→4)-β-D-GlcNAc-(1→4)-α-D-GlcNAc-diphosphodolichol + a dolichyl β-D-mannosyl phosphate => α-D-Man-(1→2)-α-D-Man-(1→2)-α-D-Man-(1→3)-[α-D-Man-(1→3)-α-D-Man-(1→6)]-β-D-Man-(1→4)-β-D-GlcNAc-(1→4)-α-D-GlcNAc-diphosphodolichol + a dolichyl phosphate + H+ (EC 2.4.1.258; RXN-5466)
   enzyme: dolichyl-P-Man:Man5GlcNAc2-PP-dolichol alpha-1,3-mannosyltransferase, encoded by FvH4_2g25370
   follows step 7
11. α-D-Man-(1→2)-α-D-Man-(1→2)-α-D-Man-(1→3)-[α-D-Man-(1→3)-α-D-Man-(1→6)]-β-D-Man-(1→4)-β-D-GlcNAc-(1→4)-α-D-GlcNAc-diphosphodolichol + a dolichyl β-D-mannosyl phosphate => α-D-Man-(1→2)-α-D-Man-(1→2)-α-D-Man-(1→3)-[α-D-Man-(1→2)-α-D-Man-(1→3)-α-D-Man-(1→6)]-β-D-Man-(1→4)-β-D-GlcNAc-(1→4)-α-D-GlcNAc-diphosphodolichol + a dolichyl phosphate + H+ (EC 2.4.1.259; RXN-5467)
   enzyme: (mannosyl)6-(N-acetylglucosaminyl)2-diphosphodolichol:dolichyl beta-D-mannosyl phosphate mannosyl transferase, encoded by FvH4_3g18450, FvH4_4g09660
12. α-D-Man-(1→2)-α-D-Man-(1→2)-α-D-Man-(1→3)-[α-D-Man-(1→2)-α-D-Man-(1→3)-α-D-Man-(1→6)]-β-D-Man-(1→4)-β-D-GlcNAc-(1→4)-α-D-GlcNAc-diphosphodolichol + a dolichyl β-D-mannosyl phosphate => α-D-Man-a-(1→2)-α-D-Man-(1→2)-α-D-Man-(1→3)-[α-D-Man-(1→2)-α-D-Man-(1→3)-[α-D-Man-(1→6)]-α-D-Man-(1→6)]-β-D-Man-(1→4)-β-D-GlcNAc-(1→4)-α-D-GlcNAc-diphosphodolichol + a dolichyl phosphate + H+ (EC 2.4.1.260; RXN-5468)
   enzyme: dolichyl-P-Man:Man7GlcNAc2-PP-dolichol alpha-1,6-mannosyltransferase, encoded by FvH4_7g09360, FvH4_4g09660
13. α-D-Man-a-(1→2)-α-D-Man-(1→2)-α-D-Man-(1→3)-[α-D-Man-(1→2)-α-D-Man-(1→3)-[α-D-Man-(1→6)]-α-D-Man-(1→6)]-β-D-Man-(1→4)-β-D-GlcNAc-(1→4)-α-D-GlcNAc-diphosphodolichol + a dolichyl β-D-mannosyl phosphate => α-D-Man-(1→2)-α-D-Man-(1→2)-α-D-Man-(1→3)-[α-D-Man-(1→2)-α-D-Man-(1→3)-[α-D-Man-(1→2)-α-D-Man-(1→6)]-α-D-Man-(1→6)]-β-D-Man-(1→4)-β-D-GlcNAc-(1→4)-α-D-GlcNAc-diphosphodolichol + a dolichyl phosphate + H+ (EC 2.4.1.261; RXN-5469)
   enzyme: (mannosyl)8-(N-acetylglucosaminyl)2-diphosphodolichol:dolichyl beta-D-mannosyl phosphate mannosyl transferase, encoded by FvH4_3g18450, FvH4_4g09660
14. a dolichyl phosphate + UDP-α-D-glucose => a dolichyl β-D-glucosyl phosphate + UDP (EC 2.4.1.117; 2.4.1.117-RXN)
   enzyme: UDP-glucose:dolichyl-phosphate glucosyltransferase, encoded by FvH4_7g22450
15. a dolichyl β-D-glucosyl phosphate [in] => a dolichyl β-D-glucosyl phosphate [out] (RXN-16593)
   no enzyme is linked to this step in the database
16. α-D-Man-(1→2)-α-D-Man-(1→2)-α-D-Man-(1→3)-[α-D-Man-(1→2)-α-D-Man-(1→3)-[α-D-Man-(1→2)-α-D-Man-(1→6)]-α-D-Man-(1→6)]-β-D-Man-(1→4)-β-D-GlcNAc-(1→4)-α-D-GlcNAc-diphosphodolichol + a dolichyl β-D-glucosyl phosphate => α-D-Glc-(1→3)-α-D-Man-(1→2)-α-D-Man-(1→2)-α-D-Man-(1→3)-[α-D-Man-(1→2)-α-D-Man-(1→3)-[α-D-Man-(1→2)-α-D-Man-(1→6)]-α-D-Man-(1→6)]-β-D-Man-(1→4)-β-D-GlcNAc-(1→4)-α-D-GlcNAc-diphosphodolichol + a dolichyl phosphate + H+ (EC 2.4.1.267; RXN-5470)
   enzyme: (mannosyl)9-(N-acetylglucosaminyl)2-diphosphodolichol glucosyltransferase, encoded by FvH4_5g30090
   follows step 13
17. α-D-Glc-(1→3)-α-D-Man-(1→2)-α-D-Man-(1→2)-α-D-Man-(1→3)-[α-D-Man-(1→2)-α-D-Man-(1→3)-[α-D-Man-(1→2)-α-D-Man-(1→6)]-α-D-Man-(1→6)]-β-D-Man-(1→4)-β-D-GlcNAc-(1→4)-α-D-GlcNAc-diphosphodolichol + a dolichyl β-D-glucosyl phosphate => α-D-Glc-(1→3)-α-D-Glc-(1→3)-α-D-Man-(1→2)-α-D-Man-(1→2)-α-D-Man-(1→3)-[α-D-Man-(1→2)-α-D-Man-(1→3)-[α-D-Man-(1→2)-α-D-Man-(1→6)]-α-D-Man-(1→6)]-β-D-Man-(1→4)-β-D-GlcNAc-(1→4)-α-D-GlcNAc-diphosphodolichol + a dolichyl phosphate + H+ (EC 2.4.1.265; RXN-5471)
   no enzyme is linked to this step in the database
18. α-D-Glc-(1→3)-α-D-Glc-(1→3)-α-D-Man-(1→2)-α-D-Man-(1→2)-α-D-Man-(1→3)-[α-D-Man-(1→2)-α-D-Man-(1→3)-[α-D-Man-(1→2)-α-D-Man-(1→6)]-α-D-Man-(1→6)]-β-D-Man-(1→4)-β-D-GlcNAc-(1→4)-α-D-GlcNAc-diphosphodolichol + a dolichyl β-D-glucosyl phosphate => α-D-Glc-(1→2)-α-D-Glc-(1→3)-α-D-Glc-(1→3)-α-D-Man-(1→2)-α-D-Man-(1→2)-α-D-Man-(1→3)-[α-D-Man-(1→2)-α-D-Man-(1→3)-[α-D-Man-(1→2)-α-D-Man-(1→6)]-α-D-Man-(1→6)]-β-D-Man-(1→4)-β-D-GlcNAc-(1→4)-α-D-GlcNAc-diphosphodolichol + a dolichyl phosphate + H+ (EC 2.4.1.256; RXN-5472)
   enzyme: dolichyl-P-Glc:Glc2Man9GlcNAc2-PP-dolichol alpha-1,2-glucosyltransferase, encoded by FvH4_6g13910
19. α-D-Glc-(1→2)-α-D-Glc-(1→3)-α-D-Glc-(1→3)-α-D-Man-(1→2)-α-D-Man-(1→2)-α-D-Man-(1→3)-[α-D-Man-(1→2)-α-D-Man-(1→3)-[α-D-Man-(1→2)-α-D-Man-(1→6)]-α-D-Man-(1→6)]-β-D-Man-(1→4)-β-D-GlcNAc-(1→4)-α-D-GlcNAc-diphosphodolichol + a [protein]-L-asparagine => a dolichyl diphosphate + Glc3Man9(GlcNAc)2-[protein] [in] + H+ [in] (EC 2.4.99.18; 2.4.1.119-RXN)
   no enzyme is linked to this step in the database

Genes (13): FvH4_5g27531, FvH4_6g05471, FvH4_6g10990, FvH4_3g16570, FvH4_3g18220, FvH4_7g24680, FvH4_2g25370, FvH4_3g18450, FvH4_4g09660, FvH4_7g09360, FvH4_7g22450, FvH4_5g30090, FvH4_6g13910
